One subsystem of Photobacterium_phosphoreum_S19_bc15_testmultiplegenomes (TheMEMOLab/SalmonMicrobialGenomeAtlas_SMGA), a genome-scale metabolic model of Photobacterium phosphoreum: 7 reactions and 8 genes.

- L-alanine + H+ + Pimeloyl-CoA <-> 8-Amino-7-oxononanoate + CO2 + CoA in the cytosol. 8-amino-7-oxononanoate synthase (EC 2.3.1.47), encoded by Photobacterium_phosphoreum_S19_bc15__testmultiplegenomes.RAST.CDS.2237.
- 8-Amino-7-oxononanoate + S-Adenosyl-L-methionine <-> S-Adenosyl-4-methylthio-2-oxobutanoate + 7,8-Diaminononanoate in the cytosol. adenosylmethionine-8-amino-7-oxononanoate transaminase (EC 2.6.1.62), encoded by Photobacterium_phosphoreum_S19_bc15__testmultiplegenomes.RAST.CDS.2239.
- ATP + CO2 + 7,8-Diaminononanoate -> ADP + Dethiobiotin + 3 H+ + phosphate in the cytosol. dethiobiotin synthase (EC 6.3.3.3), encoded by Photobacterium_phosphoreum_S19_bc15__testmultiplegenomes.RAST.CDS.2235.
- Biotinyl-5-AMP + Diphosphate -> ATP + Biotin + H+ in the cytosol. biotin-[acetyl-CoA-carboxylase] ligase, irreversible, encoded by Photobacterium_phosphoreum_S19_bc15__testmultiplegenomes.RAST.CDS.191.
- d-biotin d-sulfoxide + H+ + NADPH -> Biotin + H2O + NADP+ in the cytosol. Biotin sulfoxide reductase (EC 1.-.-.-), encoded by Photobacterium_phosphoreum_S19_bc15__testmultiplegenomes.RAST.CDS.3491 or Photobacterium_phosphoreum_S19_bc15__testmultiplegenomes.RAST.CDS.1375.
- Apocarboxylase (Lys residue) + Biotinyl-5-AMP -> AMP + Holocarboxylase (biotin covalent bound to Lys residue of apoC) + H+ in the cytosol. Holocarboxylase Synthestase (Biotin Protein Ligase), encoded by Photobacterium_phosphoreum_S19_bc15__testmultiplegenomes.RAST.CDS.191.
- Holocarboxylase (biotin covalent bound to Lys residue of apoC) + ATP + Bicarbonate -> ADP + Carboxybiotin-carboxyl-carrier protein + H+ + phosphate in the cytosol. biotin-carboxyl-carrier-protein:carbon-dioxide ligase (ADP-forming), encoded by Photobacterium_phosphoreum_S19_bc15__testmultiplegenomes.RAST.CDS.191 and Photobacterium_phosphoreum_S19_bc15__testmultiplegenomes.RAST.CDS.148 and Photobacterium_phosphoreum_S19_bc15__testmultiplegenomes.RAST.CDS.149.

Subsystem: Biotin metabolism